Organism: Xenopus laevis. Proteins placed by automatic annotation (unreviewed entries).

Sub-pathway: L-homocysteine from S-adenosyl-L-homocysteine
Step 1 of 1: adenosylhomocysteinase (EC 3.13.2.1). Genes: ahcyl1.S (Q66IP1), ahcyl2.S (Q68EX1), ahcyl2.L (Q6AZU3), ahcy.L (A0A8J1LQ12)
  S-adenosyl-L-homocysteine + H2O = L-homocysteine + adenosine [RHEA:21708]

Not placed at a step:
Other members. Genes: ahcyl2.L (A0A3Q8UE54), ahcyl2.S (A0A8J0PY48), ahcyl1.S (A0A8J0PYR1)

Pathway: L-homocysteine biosynthesis (amino-acid biosynthesis) in Xenopus laevis.
